Galactose metabolism in Glycomyces buryatensis

Class: Carbohydrate metabolism. Proteins placed by automatic annotation (unreviewed entries).

Member: UDP-glucose--hexose-1-phosphate uridylyltransferase (EC 2.7.7.12). Genes: galT (FAB82_17030, A0A4S8Q5X0)
  alpha-D-galactose 1-phosphate + UDP-alpha-D-glucose = alpha-D-glucose 1-phosphate + UDP-alpha-D-galactose [RHEA:13989]
Member: UDP-glucose 4-epimerase (EC 5.1.3.2). Genes: galE (FAB82_17025, A0A4S8Q5Z0)
  UDP-alpha-D-glucose = UDP-alpha-D-galactose [RHEA:22168]
